Organism: Streptomonospora nanhaiensis. Proteins placed by automatic annotation (unreviewed entries).

Sub-pathway: UDP-N-acetyl-alpha-D-glucosamine from N-acetyl-alpha-D-glucosamine 1-phosphate
Step 1 of 1: UDP-N-acetylglucosamine diphosphorylase (EC 2.7.7.23); glucosamine-1-phosphate N-acetyltransferase (EC 2.3.1.157). Genes: glmU (HNR12_002434, A0A853BND5)
  N-acetyl-alpha-D-glucosamine 1-phosphate + UTP + H(+) = UDP-N-acetyl-alpha-D-glucosamine + diphosphate [RHEA:13509]
  alpha-D-glucosamine 1-phosphate + acetyl-CoA = N-acetyl-alpha-D-glucosamine 1-phosphate + CoA + H(+) [RHEA:13725]

Pathway: UDP-N-acetyl-alpha-D-glucosamine biosynthesis (nucleotide-sugar biosynthesis) in Streptomonospora nanhaiensis.
